RNA processing > organelle machinery > plastidial mRNA stabilisation > ribonucleoprotein (CP31)
Brachypodium distachyon, MapMan bin assignment (PLAZA 5.0)

Identifier: 16.11.2.2
Parent bin: RNA processing > organelle machinery > plastidial mRNA stabilisation

Genes assigned to this bin (2):
- LOC100823320 (28 kDa ribonucleoprotein, chloroplastic)
- LOC100821951 (28 kDa ribonucleoprotein, chloroplastic)
